Organism: Phyllostachys edulis
Source: MapMan bin assignment (PLAZA 5.0)

Hydroxylase (6):
PH02Gene12052, PH02Gene21008, PH02Gene25240, PH02Gene26337, PH02Gene29100, PH02Gene48274

MapMan bin: Phytohormone action > brassinosteroid > conjugation and degradation
Identifier: 11.3.3
Parent bin: Phytohormone action > brassinosteroid
Child terms with annotated genes: Phytohormone action > brassinosteroid > conjugation and degradation > brassinosteroid hydroxylase (CYP72B) (6)
